Valine, leucine and isoleucine degradation - Nicrophorus vespilloides (burying beetle)
KEGG pathway nvl00280
Organism: Nicrophorus vespilloides (burying beetle) (Eukaryotes > Animals > Insects > Coleoptera)
Genes are placed on KEGG's reference pathway by orthology. The organism may not use every step.
Class: Metabolism > Amino acid metabolism

[Leucine degradation, leucine => acetoacetate + acetyl-CoA (module M00036, complete in this genome)]
1. L-Leucine <=> 4-Methyl-2-oxopentanoate. L-Leucine + 2-Oxoglutarate <=> 4-Methyl-2-oxopentanoate + L-Glutamate (R01090, EC 2.6.1.42). Catalysed by branched-chain amino acid aminotransferase: Bcat (108564054).
2. 4-Methyl-2-oxopentanoate + Enzyme N6-(lipoyl)lysine => [Dihydrolipoyllysine-residue (2-methylpropanoyl)transferase] S-(3-methylbutanoyl)dihydrolipoyllysine. 4-Methyl-2-oxopentanoate + Thiamin diphosphate <=> 3-Methyl-1-hydroxybutyl-ThPP + CO2 (R07601, EC 1.2.4.4). Catalysed by 2-oxoisovalerate dehydrogenase E1 component subunit alpha: BckdhA (108563261); 2-oxoisovalerate dehydrogenase E1 component subunit beta: BckdhB (108557424). Then: 3-Methyl-1-hydroxybutyl-ThPP + Enzyme N6-(lipoyl)lysine <=> [Dihydrolipoyllysine-residue (2-methylpropanoyl)transferase] S-(3-methylbutanoyl)dihydrolipoyllysine + Thiamin diphosphate (R07602, EC 1.2.4.4). Catalysed by 2-oxoisovalerate dehydrogenase E1 component subunit alpha: BckdhA; 2-oxoisovalerate dehydrogenase E1 component subunit beta: BckdhB.
3. [Dihydrolipoyllysine-residue (2-methylpropanoyl)transferase] S-(3-methylbutanoyl)dihydrolipoyllysine => 3-Methylbutanoyl-CoA + Enzyme N6-(dihydrolipoyl)lysine. 3-Methylbutanoyl-CoA + Enzyme N6-(dihydrolipoyl)lysine <=> CoA + [Dihydrolipoyllysine-residue (2-methylpropanoyl)transferase] S-(3-methylbutanoyl)dihydrolipoyllysine (R04097, EC 2.3.1.168). Catalysed by 2-oxoisovalerate dehydrogenase E2 component (dihydrolipoyl transacylase): Dbct (108562443).
4. Enzyme N6-(dihydrolipoyl)lysine => Enzyme N6-(lipoyl)lysine. Enzyme N6-(dihydrolipoyl)lysine + NAD+ <=> Enzyme N6-(lipoyl)lysine + NADH + H+ (R07618, EC 1.8.1.4). Catalysed by dihydrolipoyl dehydrogenase: 108561058.
5. From the product of step 3: 3-Methylbutanoyl-CoA => 3-Methylcrotonyl-CoA. 3-Methylbutanoyl-CoA + FAD <=> 3-Methylcrotonyl-CoA + FADH2 (R04095, EC 1.3.8.4, 1.3.8.7). Catalysed by acyl-CoA dehydrogenase: 108561483, Mcad (108564515); isovaleryl-CoA dehydrogenase: 108557746.
6. 3-Methylcrotonyl-CoA => 3-Methylglutaconyl-CoA. ATP + 3-Methylcrotonyl-CoA + HCO3- <=> ADP + Orthophosphate + 3-Methylglutaconyl-CoA (R04138, EC 6.4.1.4). Catalysed by 3-methylcrotonyl-CoA carboxylase alpha subunit: Mccc1 (108557325); 3-methylcrotonyl-CoA carboxylase beta subunit: Mccc2 (108564016).
7. 3-Methylglutaconyl-CoA <=> (S)-3-Hydroxy-3-methylglutaryl-CoA. (S)-3-Hydroxy-3-methylglutaryl-CoA <=> 3-Methylglutaconyl-CoA + H2O (R02085, EC 4.2.1.18). Catalysed by methylglutaconyl-CoA hydratase: 108569738.
8. (S)-3-Hydroxy-3-methylglutaryl-CoA => Acetoacetate. (S)-3-Hydroxy-3-methylglutaryl-CoA <=> Acetyl-CoA + Acetoacetate (R01360, EC 4.1.3.4). Catalysed by hydroxymethylglutaryl-CoA lyase: 108566810.

[Further reactions]
  Propanoyl-CoA => (S)-Methylmalonyl-CoA. ATP + Propanoyl-CoA + HCO3- <=> ADP + Orthophosphate + (S)-Methylmalonyl-CoA (R01859, EC 6.4.1.3). Catalysed by propionyl-CoA carboxylase alpha subunit: 108561593; propionyl-CoA carboxylase beta subunit: 108568613.
  3-Methyl-2-oxobutanoic acid + Thiamin diphosphate => 2-Methyl-1-hydroxypropyl-ThPP. 3-Methyl-2-oxobutanoic acid + Thiamin diphosphate <=> 2-Methyl-1-hydroxypropyl-ThPP + CO2 (R07599, EC 1.2.4.4). Catalysed by 2-oxoisovalerate dehydrogenase E1 component subunit alpha: BckdhA; 2-oxoisovalerate dehydrogenase E1 component subunit beta: BckdhB.
  2-Methyl-1-hydroxypropyl-ThPP + Enzyme N6-(lipoyl)lysine <=> [Dihydrolipoyllysine-residue (2-methylpropanoyl)transferase] S-(2-methylpropanoyl)dihydrolipoyllysine + Thiamin diphosphate (R07600, EC 1.2.4.4). Catalysed by 2-oxoisovalerate dehydrogenase E1 component subunit alpha: BckdhA; 2-oxoisovalerate dehydrogenase E1 component subunit beta: BckdhB.
  (S)-3-Methyl-2-oxopentanoic acid + Thiamin diphosphate => 2-Methyl-1-hydroxybutyl-ThPP. (S)-3-Methyl-2-oxopentanoic acid + Thiamin diphosphate <=> 2-Methyl-1-hydroxybutyl-ThPP + CO2 (R07603, EC 1.2.4.4). Catalysed by 2-oxoisovalerate dehydrogenase E1 component subunit alpha: BckdhA; 2-oxoisovalerate dehydrogenase E1 component subunit beta: BckdhB.
  Enzyme N6-(lipoyl)lysine + 2-Methyl-1-hydroxybutyl-ThPP => [Dihydrolipoyllysine-residue (2-methylpropanoyl)transferase] S-(2-methylbutanoyl)dihydrolipoyllysine + Thiamin diphosphate. 2-Methyl-1-hydroxybutyl-ThPP + Enzyme N6-(lipoyl)lysine <=> [Dihydrolipoyllysine-residue (2-methylpropanoyl)transferase] S-(2-methylbutanoyl)dihydrolipoyllysine + Thiamin diphosphate (R07604, EC 1.2.4.4). Catalysed by 2-oxoisovalerate dehydrogenase E1 component subunit alpha: BckdhA; 2-oxoisovalerate dehydrogenase E1 component subunit beta: BckdhB.
  [Dihydrolipoyllysine-residue (2-methylpropanoyl)transferase] S-(2-methylbutanoyl)dihydrolipoyllysine => (S)-2-Methylbutanoyl-CoA + Enzyme N6-(dihydrolipoyl)lysine. (S)-2-Methylbutanoyl-CoA + Enzyme N6-(dihydrolipoyl)lysine <=> CoA + [Dihydrolipoyllysine-residue (2-methylpropanoyl)transferase] S-(2-methylbutanoyl)dihydrolipoyllysine (R03174, EC 2.3.1.168). Catalysed by 2-oxoisovalerate dehydrogenase E2 component (dihydrolipoyl transacylase): Dbct.
  (S)-2-Methylbutanoyl-CoA => 2-Methylbut-2-enoyl-CoA. (S)-2-Methylbutanoyl-CoA + Acceptor <=> 2-Methylbut-2-enoyl-CoA + Reduced acceptor (R03172, EC 1.3.8.1, 1.3.8.5, 1.3.8.7). Catalysed by butyryl-CoA dehydrogenase: Arc42 (108564815); acyl-CoA dehydrogenase: 108561483, Mcad; short-chain 2-methylacyl-CoA dehydrogenase: 108567387, 108567469.
  2-Methylbut-2-enoyl-CoA => (2S,3S)-3-Hydroxy-2-methylbutanoyl-CoA. (2S,3S)-3-Hydroxy-2-methylbutanoyl-CoA <=> 2-Methylbut-2-enoyl-CoA + H2O (R04204, EC 4.2.1.17). Catalysed by enoyl-CoA hydratase: Echs1 (108560585); enoyl-CoA hydratase / long-chain 3-hydroxyacyl-CoA dehydrogenase: Mtpalpha (108558831).
  (2S,3S)-3-Hydroxy-2-methylbutanoyl-CoA <=> 2-Methylacetoacetyl-CoA. (2S,3S)-3-Hydroxy-2-methylbutanoyl-CoA + NAD+ <=> 2-Methylacetoacetyl-CoA + NADH + H+ (R04203, EC 1.1.1.178, 1.1.1.35). Catalysed by 3-hydroxyacyl-CoA dehydrogenase: 108563366; 3-hydroxyacyl-CoA dehydrogenase / 3-hydroxy-2-methylbutyryl-CoA dehydrogenase: scu (108566047).
  2-Methylacetoacetyl-CoA => Propanoyl-CoA + Acetyl-CoA. Propanoyl-CoA + Acetyl-CoA <=> CoA + 2-Methylacetoacetyl-CoA (R00927, EC 2.3.1.16). Catalysed by acetyl-CoA acyltransferase 2: yip2 (108566331); acetyl-CoA acyltransferase: Mtpbeta (108567850).
  Acetyl-CoA <=> Acetoacetyl-CoA. 2 Acetyl-CoA <=> CoA + Acetoacetyl-CoA (R00238, EC 2.3.1.16, 2.3.1.9). Catalysed by acetyl-CoA C-acetyltransferase: Acat2 (108567589), Acat1 (108568143); acetyl-CoA acyltransferase 2: yip2; acetyl-CoA acyltransferase: Mtpbeta.
  Acetyl-CoA + Acetoacetyl-CoA => (S)-3-Hydroxy-3-methylglutaryl-CoA. (S)-3-Hydroxy-3-methylglutaryl-CoA + CoA <=> Acetyl-CoA + H2O + Acetoacetyl-CoA (R01978, EC 2.3.3.10). Catalysed by hydroxymethylglutaryl-CoA synthase: 108561703.
  [Dihydrolipoyllysine-residue (2-methylpropanoyl)transferase] S-(2-methylpropanoyl)dihydrolipoyllysine => 2-Methylpropanoyl-CoA + Enzyme N6-(dihydrolipoyl)lysine. 2-Methylpropanoyl-CoA + Enzyme N6-(dihydrolipoyl)lysine <=> CoA + [Dihydrolipoyllysine-residue (2-methylpropanoyl)transferase] S-(2-methylpropanoyl)dihydrolipoyllysine (R02662, EC 2.3.1.168). Catalysed by 2-oxoisovalerate dehydrogenase E2 component (dihydrolipoyl transacylase): Dbct.
  2-Methylpropanoyl-CoA => 2-Methylprop-2-enoyl-CoA. 2-Methylpropanoyl-CoA + Acceptor <=> 2-Methylprop-2-enoyl-CoA + Reduced acceptor (R02661, EC 1.3.8.1, 1.3.8.5, 1.3.8.7). Catalysed by butyryl-CoA dehydrogenase: Arc42; acyl-CoA dehydrogenase: 108561483, Mcad; short-chain 2-methylacyl-CoA dehydrogenase: 108567387, 108567469.
  2-Methylprop-2-enoyl-CoA => (S)-3-Hydroxyisobutyryl-CoA. 2-Methylprop-2-enoyl-CoA + H2O <=> (S)-3-Hydroxyisobutyryl-CoA (R04224, EC 4.2.1.17). Catalysed by enoyl-CoA hydratase: Echs1; enoyl-CoA hydratase / long-chain 3-hydroxyacyl-CoA dehydrogenase: Mtpalpha.
  (S)-3-Hydroxyisobutyryl-CoA => (S)-3-Hydroxyisobutyrate. (S)-3-Hydroxyisobutyryl-CoA + H2O <=> CoA + (S)-3-Hydroxyisobutyrate (R05064, EC 3.1.2.4). Catalysed by 3-hydroxyisobutyryl-CoA hydrolase: 108561023.
  (S)-3-Hydroxyisobutyrate <=> (S)-Methylmalonate semialdehyde. (S)-3-Hydroxyisobutyrate + NAD+ <=> (S)-Methylmalonate semialdehyde + NADH + H+ (R05066, EC 1.1.1.31). Catalysed by 3-hydroxyisobutyrate/3-hydroxypropionate dehydrogenase: 108562456.
  (S)-Methylmalonate semialdehyde => Methylmalonate. (S)-Methylmalonate semialdehyde + NAD+ + H2O <=> Methylmalonate + NADH + H+ (R03869, EC 1.2.1.3). Catalysed by aldehyde dehydrogenase (NAD+): 108566612, 108566979, 108569720; aldehyde dehydrogenase family 7 member A1: Aldh7A1 (108564650).
  Methylmalonate => (R)-Methylmalonyl-CoA. Methylmalonate + CoA + ATP <=> (R)-Methylmalonyl-CoA + AMP + Diphosphate (R03383, EC 6.2.1.-). Catalysed by malonyl-CoA/methylmalonyl-CoA synthetase: Acsf3 (108559274).
  3-Methylcrotonyl-CoA <=> 3-Hydroxyisovaleryl-CoA. 3-Hydroxyisovaleryl-CoA <=> 3-Methylcrotonyl-CoA + H2O (R04137, EC 4.2.1.17). Catalysed by enoyl-CoA hydratase: Echs1; enoyl-CoA hydratase / long-chain 3-hydroxyacyl-CoA dehydrogenase: Mtpalpha.
  L-Valine <=> 3-Methyl-2-oxobutanoic acid. L-Valine + 2-Oxoglutarate <=> 3-Methyl-2-oxobutanoic acid + L-Glutamate (R01214, EC 2.6.1.42). Catalysed by branched-chain amino acid aminotransferase: Bcat.
  (R)-3-Amino-2-methylpropanoate <=> 2-Methyl-3-oxopropanoate. (R)-3-Amino-2-methylpropanoate + Pyruvate <=> 2-Methyl-3-oxopropanoate + L-Alanine (R02050, EC 2.6.1.40). Catalysed by alanine-glyoxylate transaminase / (R)-3-amino-2-methylpropionate-pyruvate transaminase: 108565425.
  2-Methyl-3-oxopropanoate => Propanoyl-CoA. 2-Methyl-3-oxopropanoate + CoA + NAD+ <=> Propanoyl-CoA + CO2 + NADH + H+ (R00922, EC 1.2.1.27). Catalysed by malonate-semialdehyde dehydrogenase (acetylating) / methylmalonate-semialdehyde dehydrogenase: 108567171.
  L-Isoleucine <=> (S)-3-Methyl-2-oxopentanoic acid. L-Isoleucine + 2-Oxoglutarate <=> (S)-3-Methyl-2-oxopentanoic acid + L-Glutamate (R02199, EC 2.6.1.42). Catalysed by branched-chain amino acid aminotransferase: Bcat.
  L-3-Aminoisobutanoate <=> (S)-Methylmalonate semialdehyde. L-3-Aminoisobutanoate + 2-Oxoglutarate <=> (S)-Methylmalonate semialdehyde + L-Glutamate (R04188, EC 2.6.1.22). Catalysed by 4-aminobutyrate aminotransferase / (S)-3-amino-2-methylpropionate transaminase: 108563044.

[Other genes on the map]
  108569523: succinyl-CoA:3-ketoacid coenzyme
  108569632: succinyl-CoA:3-ketoacid coenzyme

[Modules complete in this genome]
  Leucine degradation, leucine => acetoacetate + acetyl-CoA (M00036)
